# Mucin type O-glycan biosynthesis - Apis cerana (Asiatic honeybee)
KEGG pathway acer00512
Organism: Apis cerana (Asiatic honeybee) (Eukaryotes > Animals > Insects > Hymenoptera)
The steps and any description are KEGG's general ones. This genome's genes are matched to them by orthology.
Class: Metabolism > Glycan biosynthesis and metabolism

Reactions:
[Protein]-L-serine + UDP-N-acetyl-D-galactosamine => Tn antigen. UDP-N-acetyl-D-galactosamine + [Protein]-L-serine <=> UDP + Tn antigen (R05907, EC 2.4.1.41). Catalysed by polypeptide N-acetylgalactosaminyltransferase: Pgant7 (107994693), Pgant2 (108003572), Pgant9 (108004003), 107997611, 107998216, Pgant35A (107999641), Pgant5 (107992543).
Tn antigen => Thomsen-Friedenreich antigen. UDP-D-galactose + Tn antigen <=> UDP + Thomsen-Friedenreich antigen (R05908, EC 2.4.1.122). Catalysed by glycoprotein-N-acetylgalactosamine 3-beta-galactosyltransferase: 108001682, C1GalTA (107994108).
